Pathway: Pyrimidine metabolism - Exiguobacterium antarcticum
KEGG pathway ean00240
Organism: Exiguobacterium antarcticum (Prokaryotes > Bacteria > Bacilli > Exiguobacterium)
Projected from a reference pathway through KEGG orthologs, so not all of it need apply to this organism.
Class: Metabolism > Nucleotide metabolism

[Pyrimidine ribonucleotide biosynthesis, UMP => UDP/UTP,CDP/CTP (module M00052, complete in this genome)]
1. UMP <=> UDP. ATP + UMP <=> ADP + UDP (R00158, EC 2.7.4.22). Catalysed by uridylate kinase: pyrH (Eab7_1700).
2. UDP <=> UTP. ATP + UDP <=> ADP + UTP (R00156, EC 2.7.4.6). Catalysed by nucleoside-diphosphate kinase: ndk (Eab7_1647).
3. UTP => CTP. ATP + UTP + Ammonia <=> ADP + Orthophosphate + CTP (R00571, EC 6.3.4.2). Catalysed by CTP synthase: pyrG (Eab7_2543). Alternatively: ATP + UTP + L-Glutamine + H2O <=> ADP + Orthophosphate + CTP + L-Glutamate (R00573, EC 6.3.4.2). Catalysed by CTP synthase: pyrG.
4. CTP <=> CDP. ATP + CDP <=> ADP + CTP (R00570, EC 2.7.4.6). Catalysed by nucleoside-diphosphate kinase: ndk.

[Deoxyribonucleotide biosynthesis, ADP/GDP/CDP/UDP => dATP/dGTP/dCTP/dUTP (module M00053, complete in this genome)]
1. ADP => dADP. dADP + Thioredoxin disulfide + H2O <=> Thioredoxin + ADP (R02017, EC 1.17.4.1). Catalysed by ribonucleoside-diphosphate reductase alpha chain: Eab7_2140; ribonucleoside-diphosphate reductase beta chain: Eab7_2138.
2. dADP => dATP. ATP + dADP <=> ADP + dATP (R01137, EC 2.7.4.6). Catalysed by nucleoside-diphosphate kinase: ndk.
3. New starting compound: GDP => dGDP. dGDP + Thioredoxin disulfide + H2O <=> GDP + Thioredoxin (R02019, EC 1.17.4.1). Catalysed by ribonucleoside-diphosphate reductase alpha chain: Eab7_2140; ribonucleoside-diphosphate reductase beta chain: Eab7_2138.
4. dGDP => dGTP. ATP + dGDP <=> ADP + dGTP (R01857, EC 2.7.4.6). Catalysed by nucleoside-diphosphate kinase: ndk.
5. New starting compound: CDP => dCDP. dCDP + Thioredoxin disulfide + H2O <=> Thioredoxin + CDP (R02024, EC 1.17.4.1). Catalysed by ribonucleoside-diphosphate reductase alpha chain: Eab7_2140; ribonucleoside-diphosphate reductase beta chain: Eab7_2138.
6. dCDP <=> dCTP. ATP + dCDP <=> ADP + dCTP (R02326, EC 2.7.4.6). Catalysed by nucleoside-diphosphate kinase: ndk.
7. New starting compound: UDP => dUDP. dUDP + Thioredoxin disulfide + H2O <=> Thioredoxin + UDP (R02018, EC 1.17.4.1). Catalysed by ribonucleoside-diphosphate reductase alpha chain: Eab7_2140; ribonucleoside-diphosphate reductase beta chain: Eab7_2138.
8. dUDP <=> dUTP. ATP + dUDP <=> ADP + dUTP (R02331, EC 2.7.4.6). Catalysed by nucleoside-diphosphate kinase: ndk.

[De novo pyrimidine biosynthesis, glutamine (+ PRPP) => UMP (module M00051, partly present)]
1. L-Glutamine => Carbamoyl phosphate. 2 ATP + L-Glutamine + HCO3- + H2O <=> 2 ADP + Orthophosphate + L-Glutamate + Carbamoyl phosphate (R00575, EC 6.3.5.5). Catalysed by carbamoyl-phosphate synthase large subunit: carB (Eab7_1794), Eab7_2419; carbamoyl-phosphate synthase small subunit: pyrAA (Eab7_1795), carA (Eab7_0546).
2. Carbamoyl phosphate => N-Carbamoyl-L-aspartate. Carbamoyl phosphate + L-Aspartate <=> Orthophosphate + N-Carbamoyl-L-aspartate (R01397, EC 2.1.3.2). Catalysed by aspartate carbamoyltransferase catalytic subunit: pyrB (Eab7_1797).
3. N-Carbamoyl-L-aspartate <=> (S)-Dihydroorotate. (S)-Dihydroorotate + H2O <=> N-Carbamoyl-L-aspartate (R01993, EC 3.5.2.3). Catalysed by dihydroorotase: pyrC (Eab7_1796).
4. (S)-Dihydroorotate <=> Orotate. (S)-Dihydroorotate + NAD+ <=> Orotate + H+ + NADH (R01869, EC 1.3.1.14). Catalysed by dihydroorotate dehydrogenase electron transfer subunit: pyrK (Eab7_1793); dihydroorotate dehydrogenase (NAD+) catalytic subunit: pyrD (Eab7_1792).
5. Orotate + 5-Phospho-alpha-D-ribose 1-diphosphate <=> Orotidine 5'-phosphate. Orotidine 5'-phosphate + Diphosphate <=> Orotate + 5-Phospho-alpha-D-ribose 1-diphosphate (R01870, EC 2.4.2.10). Catalysed by orotate phosphoribosyltransferase: pyrE (Eab7_1790).
6. Orotidine 5'-phosphate => UMP. Orotidine 5'-phosphate <=> UMP + CO2 (R00965, EC 4.1.1.23). Catalysed by orotidine-5'-phosphate decarboxylase: pyrF (Eab7_1791).

[Pyrimidine deoxyribonucleotide biosynthesis, UDP => dTTP (module M00938, partly present)]
1. UDP => dUDP. Reaction R02018 (Eab7_2140, Eab7_2138), as in step 7 of module M00053.
2. dUDP <=> dUTP. Reaction R02331 (ndk), as in step 8 of module M00053.
3. dUTP => dUMP. Reaction R02100. No gene is listed for this step.
4. dUMP => dTMP. dUMP + 5,10-Methylenetetrahydrofolate <=> Dihydrofolate + dTMP (R02101, EC 2.1.1.45). Catalysed by thymidylate synthase: thyA (Eab7_1594).
5. dTMP => dTDP. ATP + dTMP <=> ADP + dTDP (R02094, EC 2.7.4.9). Catalysed by dTMP kinase: tmk (Eab7_0025).
6. dTDP <=> dTTP. ATP + dTDP <=> ADP + dTTP (R02093, EC 2.7.4.6). Catalysed by nucleoside-diphosphate kinase: ndk.

[Further reactions]
* Uracil => UMP. UMP + Diphosphate <=> Uracil + 5-Phospho-alpha-D-ribose 1-diphosphate (R00966, EC 2.4.2.9). Catalysed by uracil phosphoribosyltransferase: upp (Eab7_2495); pyrimidine operon attenuation protein / uracil phosphoribosyltransferase: pyrR (Eab7_1799).
* UMP => Uridine. UMP + H2O <=> Uridine + Orthophosphate (R00963, EC 3.1.3.5). Catalysed by 5'-nucleotidase: Eab7_2176.
* Uridine => UMP. ATP + Uridine <=> ADP + UMP (R00964, EC 2.7.1.48). Catalysed by uridine kinase: udk (Eab7_1914).
* Uridine => UMP. UTP + Uridine <=> UDP + UMP (R00967). Catalysed by uridine kinase: udk.
* Uridine => UMP. GTP + Uridine <=> GDP + UMP (R00968, EC 2.7.1.48). Catalysed by uridine kinase: udk.
* Uridine => UMP. ITP + Uridine <=> IDP + UMP (R00970). Catalysed by uridine kinase: udk.
* Uridine <=> Uracil. Uridine + Orthophosphate <=> Uracil + alpha-D-Ribose 1-phosphate (R01876, EC 2.4.2.2). Catalysed by pyrimidine-nucleoside phosphorylase: Eab7_0976.
* Uridine => UMP. dGTP + Uridine <=> dGDP + UMP (R01880). Catalysed by uridine kinase: udk.
* Uridine => UMP. dTTP + Uridine <=> dTDP + UMP (R02097). Catalysed by uridine kinase: udk.
* Uridine => UMP. dCTP + Uridine <=> dCDP + UMP (R02327). Catalysed by uridine kinase: udk.
* Uridine => UMP. dUTP + Uridine <=> dUDP + UMP (R02332). Catalysed by uridine kinase: udk.
* dUMP => dUDP. ATP + dUMP <=> ADP + dUDP (R02098, EC 2.7.4.9). Catalysed by dTMP kinase: tmk.
* dUMP => Deoxyuridine. dUMP + H2O <=> Deoxyuridine + Orthophosphate (R02102, EC 3.1.3.5). Catalysed by 5'-nucleotidase: Eab7_2176.
* Deoxyuridine => dUMP. ATP + Deoxyuridine <=> ADP + dUMP (R02099, EC 2.7.1.21). Catalysed by thymidine kinase: tdk (Eab7_2532).
* Deoxyuridine <=> Uracil. Deoxyuridine + Orthophosphate <=> Uracil + 2-Deoxy-D-ribose 1-phosphate (R02484, EC 2.4.2.2). Catalysed by pyrimidine-nucleoside phosphorylase: Eab7_0976.
* dTMP => Thymidine. dTMP + H2O <=> Thymidine + Orthophosphate (R01569, EC 3.1.3.5). Catalysed by 5'-nucleotidase: Eab7_2176.
* Thymidine => dTMP. ATP + Thymidine <=> ADP + dTMP (R01567, EC 2.7.1.21). Catalysed by thymidine kinase: tdk.
* Thymidine <=> Thymine + 2-Deoxy-D-ribose 1-phosphate. Thymidine + Orthophosphate <=> Thymine + 2-Deoxy-D-ribose 1-phosphate (R01570, EC 2.4.2.2). Catalysed by pyrimidine-nucleoside phosphorylase: Eab7_0976.
* UTP => dUTP. UTP + Formate <=> dUTP + CO2 + H2O (R11635, EC 1.1.98.6). Catalysed by ribonucleoside-triphosphate reductase (formate): Eab7_1022.
* Cytosine <=> Cytidine. Cytidine + Orthophosphate <=> Cytosine + alpha-D-Ribose 1-phosphate (R02296, EC 2.4.2.2). Catalysed by pyrimidine-nucleoside phosphorylase: Eab7_0976.
* Cytidine => CMP. ATP + Cytidine <=> ADP + CMP (R00513, EC 2.7.1.48). Catalysed by uridine kinase: udk.
* CMP => Cytidine. CMP + H2O <=> Cytidine + Orthophosphate (R00511, EC 3.1.3.5). Catalysed by 5'-nucleotidase: Eab7_2176.
* Cytidine => CMP. UTP + Cytidine <=> UDP + CMP (R00516). Catalysed by uridine kinase: udk.
* CMP <=> CDP. ATP + CMP <=> ADP + CDP (R00512, EC 2.7.4.25). Catalysed by CMP/dCMP kinase: cmk (Eab7_1658).
* dCMP => dUMP. dCMP + H2O <=> dUMP + Ammonia (R01663, EC 3.5.4.12). Catalysed by dCMP deaminase: Eab7_1600.
* dCMP => Deoxycytidine. dCMP + H2O <=> Deoxycytidine + Orthophosphate (R01664, EC 3.1.3.5). Catalysed by 5'-nucleotidase: Eab7_2176.
* Deoxycytidine => dCMP. ATP + Deoxycytidine <=> ADP + dCMP (R01666, EC 2.7.1.74). Catalysed by deoxyadenosine/deoxycytidine kinase: dck (Eab7_0016).
* dCMP <=> dCDP. ATP + dCMP <=> ADP + dCDP (R01665, EC 2.7.4.25). Catalysed by CMP/dCMP kinase: cmk.
* 2'-Deoxy-5-hydroxymethylcytidine-5'-diphosphate => 2'-Deoxy-5-hydroxymethylcytidine-5'-triphosphate. 2'-Deoxy-5-hydroxymethylcytidine-5'-diphosphate + ATP <=> 2'-Deoxy-5-hydroxymethylcytidine-5'-triphosphate + ADP (R00139, EC 2.7.4.6). Catalysed by nucleoside-diphosphate kinase: ndk.
* Deoxycytidine => Deoxyuridine. Deoxycytidine + H2O <=> Deoxyuridine + Ammonia (R02485, EC 3.5.4.5). Catalysed by cytidine deaminase: cdd (Eab7_0796).
* Cytidine => CMP. GTP + Cytidine <=> GDP + CMP (R00517, EC 2.7.1.48). Catalysed by uridine kinase: udk.
* Cytidine => CMP. dATP + Cytidine <=> dADP + CMP (R01548). Catalysed by uridine kinase: udk.
* Cytidine => Uridine. Cytidine + H2O <=> Uridine + Ammonia (R01878, EC 3.5.4.5). Catalysed by cytidine deaminase: cdd.
* Cytidine => CMP. dGTP + Cytidine <=> dGDP + CMP (R02091). Catalysed by uridine kinase: udk.
* Cytidine => CMP. dCTP + Cytidine <=> dCDP + CMP (R02371). Catalysed by uridine kinase: udk.
* Cytidine => CMP. dUTP + Cytidine <=> dUDP + CMP (R02372). Catalysed by uridine kinase: udk.
* CTP => dCTP. CTP + Formate <=> dCTP + CO2 + H2O (R11636, EC 1.1.98.6). Catalysed by ribonucleoside-triphosphate reductase (formate): Eab7_1022.
* 2',3'-Cyclic UMP => 3'-UMP. 2',3'-Cyclic UMP + H2O <=> 3'-UMP (R03538, EC 3.1.4.16). Catalysed by 2',3'-cyclic-nucleotide 2'-phosphodiesterase / 3'-nucleotidase: Eab7_1186; 2',3'-cyclic-nucleotide 2'-phosphodiesterase: Eab7_1000.
* 3'-UMP => Uridine. 3'-UMP + H2O <=> Uridine + Orthophosphate (R01877, EC 3.1.3.6). Catalysed by 2',3'-cyclic-nucleotide 2'-phosphodiesterase / 3'-nucleotidase: Eab7_1186.
* 2',3'-Cyclic CMP => 3'-CMP. 2',3'-Cyclic CMP + H2O <=> 3'-CMP (R03929, EC 3.1.4.16). Catalysed by 2',3'-cyclic-nucleotide 2'-phosphodiesterase / 3'-nucleotidase: Eab7_1186; 2',3'-cyclic-nucleotide 2'-phosphodiesterase: Eab7_1000.
* 3'-CMP => Cytidine. 3'-CMP + H2O <=> Cytidine + Orthophosphate (R02370, EC 3.1.3.6). Catalysed by 2',3'-cyclic-nucleotide 2'-phosphodiesterase / 3'-nucleotidase: Eab7_1186.

[Modules complete in this genome]
* Pyrimidine ribonucleotide biosynthesis, UMP => UDP/UTP,CDP/CTP (M00052)
* Deoxyribonucleotide biosynthesis, ADP/GDP/CDP/UDP => dATP/dGTP/dCTP/dUTP (M00053)
